LPS lipid A biosynthesis in Mesorhizobium zhangyense

Class: Bacterial outer membrane biogenesis. Proteins placed by automatic annotation (unreviewed entries).

Member: glucosamine-1-phosphate N-acetyltransferase (EC 2.3.1.157); UDP-N-acetylglucosamine diphosphorylase (EC 2.7.7.23). Genes: glmU (G6N74_02440, A0A7C9R4M9)
  alpha-D-glucosamine 1-phosphate + acetyl-CoA = N-acetyl-alpha-D-glucosamine 1-phosphate + CoA + H(+) [RHEA:13725]
  N-acetyl-alpha-D-glucosamine 1-phosphate + UTP + H(+) = UDP-N-acetyl-alpha-D-glucosamine + diphosphate [RHEA:13509]
Member: UDP-3-O-(3-hydroxymyristoyl)glucosamine N-acyltransferase (EC 2.3.1.191). Genes: lpxD (G6N74_02935, A0A7C9VA85)
  a UDP-3-O-[(3R)-3-hydroxyacyl]-alpha-D-glucosamine + a (3R)-hydroxyacyl-[ACP] = a UDP-2-N,3-O-bis[(3R)-3-hydroxyacyl]-alpha-D-glucosamine + holo-[ACP] + H(+) [RHEA:53836]
